# Carbapenem biosynthesis - Streptomyces violaceus
KEGG pathway sjn00332
Organism: Streptomyces violaceus (Prokaryotes > Bacteria > Actinomycetota > Streptomyces)
Derived from the reference map by orthology, which does not show that the pathway is active here.
Class: Metabolism > Biosynthesis of other secondary metabolites

## Reactions
  L-Glutamate => L-Glutamyl 5-phosphate. ATP + L-Glutamate <=> ADP + L-Glutamyl 5-phosphate (R00239, EC 2.7.2.11). Catalysed by glutamate 5-kinase: proB (RI060_28135).
  L-Glutamyl 5-phosphate => L-Glutamate 5-semialdehyde. L-Glutamate 5-semialdehyde + Orthophosphate + NADP+ <=> L-Glutamyl 5-phosphate + NADPH + H+ (R03313, EC 1.2.1.41). Catalysed by glutamate-5-semialdehyde dehydrogenase: RI060_28145.
